# Coenzyme metabolism > chlorophyll metabolism > chlorophyll biosynthesis > chlorophyllide a oxygenase (CAO)

Organism: Petunia axillaris
Source: MapMan bin assignment (PLAZA 5.0)

Genes assigned to this bin (1):
- Peaxi162Scf00051g01011

Identifier: 7.13.1.6
Parent bin: Coenzyme metabolism > chlorophyll metabolism > chlorophyll biosynthesis
